Path2Models BMID000000140699: Xylene degradation
Organism: Micromonospora sp. (strain L5)
8 reactions and 22 genes.
The model assigns no subsystems; reactions are grouped by the KEGG pathway of their KEGG reaction, so a group may be only a fragment of its pathway. Arrows are two-way because the pipeline did not curate directions.

1. R05298, EC 4.1.3.-, 4.1.3.39
   pyruvate + propanal <=> 4-hydroxy-2-oxohexanoate  (intracellular)
   Genes: ML5_3357 or MetaCyc_GHVN_3403_MONOMER

2. R05297, EC 4.2.1.132, 4.2.1.80
   2-Hydroxy-cis-hex-2,4-dienoate + H2O <=> 4-hydroxy-2-oxohexanoate  (intracellular)

3. 2-Oxo-5-methyl-cis-muconate carboxy-lyase, EC 4.1.1.77
   H(+) + 5-methyl-2-oxo-3-hexene-1,6-dioate <=> CO(2) + 2-Hydroxy-cis-hex-2,4-dienoate  (intracellular)
   Genes: ML5_3358

4. R02601, EC 4.2.1.-, 4.2.1.80
   H2O + 2-Hydroxy-2,4-pentadienoate <=> 4-hydroxy-2-oxopentanoate  (intracellular)
   Genes: MetaCyc_GHVN_3401_MONOMER

5. 4-hydroxy-2-oxopentanoate pyruvate-lyase (acetaldehyde-forming), EC 4.1.3.39
   pyruvate + acetaldehyde <=> 4-hydroxy-2-oxopentanoate  (intracellular)
   Genes: ML5_3357 or MetaCyc_GHVN_3403_MONOMER

6. acetaldehyde:NAD+ oxidoreductase (CoA-acetylating), EC 1.2.1.10
   H(+) + NADH(2-) + acetyl-CoA(4-) <=> CoA + acetaldehyde + NAD(+)  (intracellular)
   Genes: ML5_3356 or MetaCyc_GHVN_1062_MONOMER or MetaCyc_GHVN_1063_MONOMER or MetaCyc_GHVN_1240_MONOMER or MetaCyc_GHVN_1249_MONOMER or MetaCyc_GHVN_1250_MONOMER or MetaCyc_GHVN_1738_MONOMER or MetaCyc_GHVN_1958_MONOMER or MetaCyc_GHVN_2283_MONOMER or MetaCyc_GHVN_2325_MONOMER or MetaCyc_GHVN_2361_MONOMER or MetaCyc_GHVN_2424_MONOMER or MetaCyc_GHVN_3244_MONOMER or MetaCyc_GHVN_3269_MONOMER or MetaCyc_GHVN_4432_MONOMER or MetaCyc_GHVN_3402_MONOMER

7. R05247, EC 1.13.11.-, 1.14.12.-
   H(+) + NADH(2-) + dioxygen + p-cumate <=> cis-5,6-dihydroxy-4-isopropylcyclohexa-1,3-dienecarboxylate + NAD(+)  (intracellular)
   Genes: ML5_3987

8. 2-hydroxy-5-methyl-cis,cis-muconic semialdehyde:NAD+ 6-oxidoreductase, EC 1.2.1.32
   H2O + 2-Hydroxy-5-methyl-cis,cis-muconic semialdehyde + NAD(+) <=> H(+) + H(+) + NADH(2-) + 2-Hydroxy-5-methyl-cis,cis-muconate  (intracellular)
   Genes: ML5_3354